Pathway: Caprolactam degradation - Serratia bockelmannii K-L0007
KEGG pathway sboc00930
Organism: Serratia bockelmannii K-L0007
Projected from a reference pathway through KEGG orthologs, so not all of it need apply to this organism.
Only part of this genome's gene assignments is listed here.
Class: Metabolism > Xenobiotics biodegradation and metabolism

## Reactions
- 5-Carboxy-2-pentenoyl-CoA => (3S)-3-Hydroxyadipyl-CoA. 5-Carboxy-2-pentenoyl-CoA + H2O <=> (3S)-3-Hydroxyadipyl-CoA (R06942, EC 4.2.1.17). Catalysed by 3-hydroxyacyl-CoA dehydrogenase / enoyl-CoA hydratase / 3-hydroxybutyryl-CoA epimerase: fadJ (ACSJLU_003497); 3-hydroxyacyl-CoA dehydrogenase / enoyl-CoA hydratase / 3-hydroxybutyryl-CoA epimerase / enoyl-CoA isomerase: fadB (ACSJLU_000259).
- (3S)-3-Hydroxyadipyl-CoA => 3-Oxoadipyl-CoA. (3S)-3-Hydroxyadipyl-CoA + NAD+ <=> 3-Oxoadipyl-CoA + NADH + H+ (R06941, EC 1.1.1.35). Catalysed by 3-hydroxyacyl-CoA dehydrogenase / enoyl-CoA hydratase / 3-hydroxybutyryl-CoA epimerase: fadJ; 3-hydroxyacyl-CoA dehydrogenase / enoyl-CoA hydratase / 3-hydroxybutyryl-CoA epimerase / enoyl-CoA isomerase: fadB.
